A KEGG organism pathway
Organism: Pseudomonas versuta (Prokaryotes > Bacteria > other Gammaproteobacteria > Pseudomonas)
Genes are placed on KEGG's reference pathway by orthology. The organism may not use every step.

Reaction sequence 1
1) D-Fructose 6-phosphate => D-Glucosamine 6-phosphate. L-Glutamine + D-Fructose 6-phosphate <=> L-Glutamate + D-Glucosamine 6-phosphate (R00768, EC 2.6.1.16). Catalysed by glutamine---fructose-6-phosphate transaminase (isomerizing): AOC04_06235, AOC04_15520, AOC04_20120.
2) D-Glucosamine 6-phosphate <=> alpha-D-Glucosamine 1-phosphate. alpha-D-Glucosamine 1-phosphate <=> D-Glucosamine 6-phosphate (R02060, EC 5.4.2.10). Catalysed by phosphoglucosamine mutase: glmM (AOC04_16805).
3) alpha-D-Glucosamine 1-phosphate => N-Acetyl-alpha-D-glucosamine 1-phosphate. Acetyl-CoA + alpha-D-Glucosamine 1-phosphate <=> CoA + N-Acetyl-alpha-D-glucosamine 1-phosphate (R05332, EC 2.3.1.157). Catalysed by bifunctional UDP-N-acetylglucosamine pyrophosphorylase / glucosamine-1-phosphate N-acetyltransferase: glmU (AOC04_20130), AOC04_07765.
4) N-Acetyl-alpha-D-glucosamine 1-phosphate => UDP-N-acetyl-alpha-D-glucosamine. UTP + N-Acetyl-alpha-D-glucosamine 1-phosphate <=> Diphosphate + UDP-N-acetyl-alpha-D-glucosamine (R00416, EC 2.7.7.23). Catalysed by bifunctional UDP-N-acetylglucosamine pyrophosphorylase / glucosamine-1-phosphate N-acetyltransferase: glmU, AOC04_07765.
5) UDP-N-acetyl-alpha-D-glucosamine => UDP-N-acetyl-3-(1-carboxyvinyl)-D-glucosamine. Phosphoenolpyruvate + UDP-N-acetyl-alpha-D-glucosamine <=> UDP-N-acetyl-3-(1-carboxyvinyl)-D-glucosamine + Orthophosphate (R00660, EC 2.5.1.7). Catalysed by UDP-N-acetylglucosamine 1-carboxyvinyltransferase: AOC04_16055.
6) UDP-N-acetyl-3-(1-carboxyvinyl)-D-glucosamine => UDP-N-acetylmuramate. UDP-N-acetylmuramate + NAD+ <=> UDP-N-acetyl-3-(1-carboxyvinyl)-D-glucosamine + NADH + H+ (R03191, EC 1.3.1.98). Catalysed by UDP-N-acetylmuramate dehydrogenase: AOC04_03080. Alternatively: UDP-N-acetylmuramate + NADP+ <=> UDP-N-acetyl-3-(1-carboxyvinyl)-D-glucosamine + NADPH + H+ (R03192, EC 1.3.1.98). Catalysed by UDP-N-acetylmuramate dehydrogenase: AOC04_03080.

Reaction sequence 2
1) 1,6-Anhydro-N-acetyl-beta-muramate => N-Acetylmuramic acid 6-phosphate. ATP + 1,6-Anhydro-N-acetyl-beta-muramate + H2O <=> ADP + N-Acetylmuramic acid 6-phosphate (R12755, EC 2.7.1.170). Catalysed by anhydro-N-acetylmuramic acid kinase: AOC04_22530.
2) N-Acetylmuramic acid 6-phosphate => N-Acetylmuramate. N-Acetylmuramic acid 6-phosphate + H2O <=> N-Acetylmuramate + Orthophosphate (R11785, EC 3.1.3.105). Catalysed by N-acetyl-D-muramate 6-phosphate phosphatase: AOC04_04805.
3) N-Acetylmuramate => N-Acetylmuramic acid alpha-1-phosphate. N-Acetylmuramate + ATP <=> N-Acetylmuramic acid alpha-1-phosphate + ADP (R11024, EC 2.7.1.221). Catalysed by N-acetylmuramate 1-kinase: AOC04_22390.
4) N-Acetylmuramic acid alpha-1-phosphate => UDP-N-acetylmuramate. N-Acetylmuramic acid alpha-1-phosphate + UTP <=> UDP-N-acetylmuramate + Diphosphate (R11025, EC 2.7.7.99). Catalysed by N-acetyl-alpha-D-muramate 1-phosphate uridylyltransferase: AOC04_22395.

Reaction sequence 3
1) alpha-D-Glucose => alpha-D-Glucose 6-phosphate. ATP + alpha-D-Glucose <=> ADP + alpha-D-Glucose 6-phosphate (R01786, EC 2.7.1.2). Catalysed by glucokinase: AOC04_14740.
2) alpha-D-Glucose 6-phosphate <=> D-Glucose 1-phosphate. D-Glucose 1-phosphate <=> alpha-D-Glucose 6-phosphate (R00959, EC 5.4.2.2). Catalysed by phosphoglucomutase: AOC04_09190; phosphomannomutase / phosphoglucomutase: AOC04_20665.
3) D-Glucose 1-phosphate <=> UDP-glucose. UTP + D-Glucose 1-phosphate <=> Diphosphate + UDP-glucose (R00289, EC 2.7.7.9). Catalysed by UTP--glucose-1-phosphate uridylyltransferase: AOC04_09100.

Reaction sequence 4
1) D-Fructose 6-phosphate <=> D-Mannose 6-phosphate. D-Mannose 6-phosphate <=> D-Fructose 6-phosphate (R00772, EC 5.3.1.8). Catalysed by mannose-1-phosphate guanylyltransferase / mannose-6-phosphate isomerase: AOC04_03705, AOC04_15785.
2) D-Mannose 6-phosphate <=> D-Mannose 1-phosphate (R01818, EC 5.4.2.8). Catalysed by phosphomannomutase / phosphoglucomutase: AOC04_20665.
3) D-Mannose 1-phosphate <=> GDP-mannose. GTP + D-Mannose 1-phosphate <=> Diphosphate + GDP-mannose (R00885, EC 2.7.7.13). Catalysed by mannose-1-phosphate guanylyltransferase / mannose-6-phosphate isomerase: AOC04_03705, AOC04_15785.

Further reactions
UDP-glucose => UDP-glucuronate. UDP-glucose + H2O + 2 NAD+ <=> UDP-glucuronate + 2 NADH + 2 H+ (R00286, EC 1.1.1.22). Catalysed by UDPglucose 6-dehydrogenase: AOC04_08540.
UDP-glucose <=> UDP-alpha-D-galactose (R00291, EC 5.1.3.2). Catalysed by UDP-glucose 4-epimerase: AOC04_22830.
UDP-N-acetyl-alpha-D-glucosamine <=> UDP-N-acetyl-D-mannosamine (R00420, EC 5.1.3.14). Catalysed by UDP-N-acetylglucosamine 2-epimerase (non-hydrolysing): AOC04_09730.
N-Acetyl-D-glucosamine 6-phosphate => D-Glucosamine 6-phosphate. N-Acetyl-D-glucosamine 6-phosphate + H2O <=> D-Glucosamine 6-phosphate + Acetate (R02059, EC 3.5.1.25). Catalysed by N-acetylglucosamine-6-phosphate deacetylase: AOC04_15515.
N-Acetyl-D-glucosamine => N-Acetyl-D-glucosamine 6-phosphate. Protein N(pi)-phospho-L-histidine + N-Acetyl-D-glucosamine <=> Protein histidine + N-Acetyl-D-glucosamine 6-phosphate (R05199, EC 2.7.1.193). Catalysed by N-acetylglucosamine PTS system EIICBA or EIICB component: AOC04_15530.
N-Acetyl-D-glucosamine => N-Acetyl-alpha-D-glucosamine 1-phosphate. N-Acetyl-D-glucosamine + ATP <=> N-Acetyl-alpha-D-glucosamine 1-phosphate + ADP (R08968, EC 2.7.1.162, 2.7.1.-). Catalysed by N-acetylmuramate 1-kinase: AOC04_22390.
alpha-D-Glucose 6-phosphate <=> beta-D-Fructose 6-phosphate (R02740, EC 5.3.1.9). Catalysed by glucose-6-phosphate isomerase: AOC04_16720; glucose-6-phosphate isomerase, archaeal: AOC04_06195.
alpha-D-Glucose 6-phosphate <=> D-Fructose 6-phosphate (R13199, EC 5.3.1.9). Catalysed by glucose-6-phosphate isomerase: AOC04_16720; glucose-6-phosphate isomerase, archaeal: AOC04_06195.
D-Glucose 1-phosphate => dTDP-glucose. dTTP + D-Glucose 1-phosphate <=> Diphosphate + dTDP-glucose (R02328, EC 2.7.7.24). Catalysed by glucose-1-phosphate thymidylyltransferase: AOC04_04880.
GDP-mannose => GDP-D-mannuronate. GDP-mannose + H2O + 2 NAD+ <=> GDP-D-mannuronate + 2 NADH + 2 H+ (R00880, EC 1.1.1.132). Catalysed by GDP-mannose 6-dehydrogenase: AOC04_15730.
D-Fructose => D-Fructose 6-phosphate. ATP + D-Fructose <=> ADP + D-Fructose 6-phosphate (R00760, EC 2.7.1.4). Catalysed by fructokinase: AOC04_08410.

The pathway described above: Amino sugar and nucleotide sugar metabolism - Pseudomonas versuta
KEGG pathway ppsy00520
Class: Metabolism > Glycan biosynthesis and metabolism

Modules complete in this genome
UDP-Glc biosynthesis, Glc => UDP-Glc (M00549)
UDP-GlcNAc biosynthesis, prokaryotes, Fru-6P => UDP-GlcNAc (M00909)
UDP-MurNAc biosynthesis, Fru-6P => UDP-MurNAc (M00995)
UDP-MurNAc biosynthesis, anhMurNAc => UDP-MurNAc (M00996)
GDP-Man biosynthesis, Fru-6P => GDP-Man (M01000)
